1,4-dihydroxy-2-naphthoate biosynthesis in Mycobacterium vicinigordonae

Class: Quinol/quinone metabolism. Proteins placed by automatic annotation (unreviewed entries).

Sub-pathway: 1,4-dihydroxy-2-naphthoate from chorismate
Step 2 of 7: 2-succinyl-5-enolpyruvyl-6-hydroxy-3-cyclohexene-1-carboxylic-acid synthase (EC 2.2.1.9). Genes: menD (H0P51_04500, A0A7D6HW38)
  isochorismate + 2-oxoglutarate + H(+) = 5-enolpyruvoyl-6-hydroxy-2-succinyl-cyclohex-3-ene-1-carboxylate + CO2 [RHEA:25593]
Step 4 of 7: o-succinylbenzoate synthase (EC 4.2.1.113). Genes: menC (H0P51_04480, A0A7D6HXJ7)
  (1R,6R)-6-hydroxy-2-succinyl-cyclohexa-2,4-diene-1-carboxylate = 2-succinylbenzoate + H2O [RHEA:10196]
Step 6 of 7: 1,4-dihydroxy-2-naphthoyl-CoA synthase (EC 4.1.3.36). Genes: menB (H0P51_04455, A0A7D6E9V1)
  2-succinylbenzoyl-CoA + H(+) = 1,4-dihydroxy-2-naphthoyl-CoA + H2O [RHEA:26562]
